# Cytoskeleton organisation > microtubular network

Organism: Utricularia gibba
Source: MapMan bin assignment (PLAZA 5.0)

Cytoskeleton organisation > microtubular network > alpha-beta-Tubulin heterodimer (10):
unitig_899.g15028 unitig_736.g22336 unitig_748.g8434 unitig_32.g10747 unitig_747.g21838 unitig_26.g9559 unitig_749.g13510 unitig_32.g11779 unitig_749.g13582 unitig_749.g14021

Cytoskeleton organisation > microtubular network > microtubule Tubulin heterodimer formation (19):
unitig_0.g969, unitig_748.g8415, unitig_748.g7226, unitig_21.g20312, unitig_37.g12012, unitig_744.g24365, unitig_22.g6621, unitig_744.g24404, unitig_21.g20482, unitig_0.g926, unitig_37.g12142, unitig_52.g17472, unitig_0.g724, unitig_32.g10658, unitig_746.g26892, unitig_21.g20311, unitig_8.g4945, unitig_0.g528, unitig_61.g26200

Cytoskeleton organisation > microtubular network > Kinesin microtubule-based motor protein activities (46):
unitig_26.g9320 unitig_747.g21701 unitig_26.g9868 unitig_27.g25319 unitig_0.g1717 unitig_0.g2593 unitig_746.g26888 unitig_21.g20020 unitig_0.g1033 unitig_578.g15875 unitig_0.g2343 unitig_8.g3247 unitig_46.g18305 unitig_21.g20920 unitig_749.g14367 unitig_62.g23768 unitig_8.g3242 unitig_0.g525 unitig_699.g19560 unitig_7.g29873 unitig_88.g27717 unitig_52.g17359 unitig_22.g6167 unitig_37.g13005 unitig_21.g20613
unitig_52.g17083 unitig_26.g9705 unitig_899.g15428 unitig_21.g20019 unitig_26.g9051 unitig_60.g25451 unitig_62.g23414 unitig_92.g28217 unitig_26.g9982 unitig_46.g17914 unitig_21.g20027 unitig_0.g1168 unitig_748.g7256 unitig_744.g24110 unitig_8.g4041 unitig_21.g21030 unitig_748.g7037 unitig_0.g2381 unitig_0.g2344 unitig_0.g1718 unitig_88.g27713

Cytoskeleton organisation > microtubular network > microtubule dynamics (30):
unitig_0.g2303, unitig_0.g710, unitig_18.g30054, unitig_21.g20048, unitig_21.g20719, unitig_22.g6465, unitig_25.g30566, unitig_26.g10285, unitig_26.g9154, unitig_26.g9352, unitig_37.g12354, unitig_46.g18654, unitig_578.g15806, unitig_578.g16256, unitig_578.g16765, unitig_61.g26086, unitig_746.g26760, unitig_746.g26761, unitig_746.g26848, unitig_748.g8761, unitig_749.g13210, unitig_749.g13445, unitig_749.g13662, unitig_749.g14210, unitig_8.g3181,
unitig_8.g4301, unitig_8.g4577, unitig_8.g4810, unitig_899.g14740, unitig_899.g15486

Identifier: 20.1
Parent bin: Cytoskeleton organisation
Child terms with annotated genes: Cytoskeleton organisation > microtubular network > alpha-beta-Tubulin heterodimer (10); Cytoskeleton organisation > microtubular network > microtubule Tubulin heterodimer formation (19); Cytoskeleton organisation > microtubular network > Kinesin microtubule-based motor protein activities (46); Cytoskeleton organisation > microtubular network > microtubule dynamics (30)
